MapMan bin: Solute transport > carrier-mediated transport > MFS superfamily > SP family > monosaccharide transporter (ERD6)
Species: Daucus carota
Database: MapMan bin assignment (PLAZA 5.0)
Identifier: 24.2.2.1.5
Parent bin: Solute transport > carrier-mediated transport > MFS superfamily > SP family

Genes assigned to this bin (7):
DCAR_000470, DCAR_002432, DCAR_019533, DCAR_023278, DCAR_002765, DCAR_002431, DCAR_013823
